Organism: Anthoceros agrestis
Source: MapMan bin assignment (PLAZA 5.0)

DNA helicase (1):
AagrBONN_evm.TU.Sc2ySwM_228.4433

MSH4-MSH5 Holliday junction stabilizing heterodimer (2):
AagrBONN_evm.TU.Sc2ySwM_344.184 AagrBONN_evm.TU.Sc2ySwM_344.3443

Transverse filament protein of synaptonemal complex (1):
AagrBONN_evm.TU.Sc2ySwM_344.2872

Double Holliday junction resolving protein (1):
AagrBONN_evm.TU.Sc2ySwM_228.256

Accessory protein (1):
AagrBONN_evm.TU.Sc2ySwM_362.885

MapMan bin: Cell cycle organisation > mitosis and meiosis > meiotic recombination > meiotic crossover > class I interference-sensitive crossover pathway
Identifier: 13.3.5.5.1
Parent bin: Cell cycle organisation > mitosis and meiosis > meiotic recombination > meiotic crossover
Child terms with annotated genes: Cell cycle organisation > mitosis and meiosis > meiotic recombination > meiotic crossover > class I interference-sensitive crossover pathway > DNA helicase (RCK/MER3) (1); Cell cycle organisation > mitosis and meiosis > meiotic recombination > meiotic crossover > class I interference-sensitive crossover pathway > MSH4-MSH5 Holliday junction stabilizing heterodimer (2); Cell cycle organisation > mitosis and meiosis > meiotic recombination > meiotic crossover > class I interference-sensitive crossover pathway > transverse filament protein of synaptonemal complex (ZYP1/ZIP1) (1); Cell cycle organisation > mitosis and meiosis > meiotic recombination > meiotic crossover > class I interference-sensitive crossover pathway > double Holliday junction resolving protein (MLH3) (1); Cell cycle organisation > mitosis and meiosis > meiotic recombination > meiotic crossover > class I interference-sensitive crossover pathway > accessory protein (HEI10/ZIP3) (1)
